AGORA2 Clostridium sphenoides JCM 1415: Peptide metabolism
Organism: Clostridium sphenoides JCM 1415
18 reactions and 4 genes.

1. Hydrolysis of L-alanyl-L-aspartate, EC 3.4.11.23
   L-alanyl-L-aspartate + Water <=> L-alanine + L-aspartate  (cytosol)
   Genes: (BMX69_RS22940 or BMX69_RS01520) or BMX69_RS05855 or BMX69_RS13460
   MetaNetX MNXR63966

2. Hydrolysis of L-alanyl-L-glutamine, EC 3.4.11.23
   L-alanyl-L-glutamine + Water <=> L-alanine + L-glutamine  (cytosol)
   Genes: (BMX69_RS01520 or BMX69_RS22940) or BMX69_RS05855 or BMX69_RS13460
   MetaNetX MNXR63967

3. Hydrolysis of L-alanyl-L-glutamate, EC 3.4.11.23
   L-alanyl-L-glutamate + Water <=> L-alanine + L-glutamate  (cytosol)
   Genes: (BMX69_RS22940 or BMX69_RS01520) or BMX69_RS05855 or BMX69_RS13460
   MetaNetX MNXR46338

4. Hydrolysis of L-alanylglycine, EC 3.4.11.23
   L-alanylglycine + Water <=> L-alanine + Glycine  (cytosol)
   Genes: (BMX69_RS01520 or BMX69_RS22940) or BMX69_RS05855 or BMX69_RS13460
   MetaNetX MNXR63968

5. Hydrolysis of L-alanyl-L-histidine, EC 3.4.11.23
   L-alanyl-L-histidine + Water <=> L-alanine + L-histidine  (cytosol)
   Genes: (BMX69_RS22940 or BMX69_RS01520) or BMX69_RS05855 or BMX69_RS13460
   MetaNetX MNXR63969

6. Hydrolysis of L-alanyl-L-leucine, EC 3.4.11.23
   L-alanyl-L-leucine + Water <=> L-alanine + L-leucine  (cytosol)
   Genes: (BMX69_RS01520 or BMX69_RS22940) or BMX69_RS05855 or BMX69_RS13460
   MetaNetX MNXR14387

7. Hydrolysis of L-alanyl-L-threonine, EC 3.4.11.23
   L-alanyl-L-threonine + Water <=> L-alanine + L-threonine  (cytosol)
   Genes: (BMX69_RS01520 or BMX69_RS22940) or BMX69_RS05855 or BMX69_RS13460
   MetaNetX MNXR80879

8. Hydrolysis of L-methionyl-L-alanine, EC 3.4.11.23
   Water + L-methionyl-L-alanine <=> L-alanine + L-methionine  (cytosol)
   Genes: (BMX69_RS01520 or BMX69_RS22940) or BMX69_RS05855 or BMX69_RS13460
   MetaNetX MNXR80876

9. Hydrolysis of Glycyl-L-methionine, EC 3.4.11.23
   Glycyl-L-methionine + Water <=> Glycine + L-methionine  (cytosol)
   Genes: (BMX69_RS01520 or BMX69_RS22940) or BMX69_RS05855 or BMX69_RS13460
   MetaNetX MNXR63965

10. Hydrolysis of Glycyl-L-asparagine, EC 3.4.11.23
   Glycyl-L-asparagine + Water <=> L-asparagine + Glycine  (cytosol)
   Genes: (BMX69_RS22940 or BMX69_RS01520) or BMX69_RS05855 or BMX69_RS13460
   MetaNetX MNXR63971

11. Hydrolysis of Glycyl-L-aspartate, EC 3.4.11.23
   Glycyl-L-aspartate + Water <=> L-aspartate + Glycine  (cytosol)
   Genes: (BMX69_RS22940 or BMX69_RS01520) or BMX69_RS05855 or BMX69_RS13460
   MetaNetX MNXR63975

12. Hydrolysis of Glycyl-L-glutamine, EC 3.4.11.23
   Glycyl-L-glutamine + Water <=> L-glutamine + Glycine  (cytosol)
   Genes: (BMX69_RS01520 or BMX69_RS22940) or BMX69_RS05855 or BMX69_RS13460
   MetaNetX MNXR63972

13. Hydrolysis of Glycyl-L-glutamate, EC 3.4.11.23
   Glycyl-L-glutamate + Water <=> L-glutamate + Glycine  (cytosol)
   Genes: (BMX69_RS01520 or BMX69_RS22940) or BMX69_RS05855 or BMX69_RS13460
   MetaNetX MNXR63973

14. Hydrolysis of Glycylleucine, EC 3.4.11.2
   Glycylleucine + Water <=> Glycine + L-leucine  (cytosol)
   Genes: (BMX69_RS01520 or BMX69_RS22940) or BMX69_RS05855 or BMX69_RS13460
   MetaNetX MNXR100349

15. Hydrolysis of Glycylphenylalanine, EC 3.4.11.2
   Glycylphenylalanine + Water <=> Glycine + L-phenylalanine  (cytosol)
   Genes: (BMX69_RS22940 or BMX69_RS01520) or BMX69_RS05855 or BMX69_RS13460
   MetaNetX MNXR100357

16. Hydrolysis of Prolylglycine, EC 3.4.13.18
   Glycylproline + Water <=> Glycine + L-proline  (cytosol)
   Genes: (BMX69_RS01520 or BMX69_RS22940) or BMX69_RS05855 or BMX69_RS13460
   MetaNetX MNXR100360

17. Hydrolysis of Glycyl-L-tyrosine, EC 3.4.11.23
   Glycyl-L-tyrosine + Water <=> Glycine + L-tyrosine  (cytosol)
   Genes: (BMX69_RS22940 or BMX69_RS01520) or BMX69_RS05855 or BMX69_RS13460
   MetaNetX MNXR29607

18. Gly-Cys aminopeptidase
   Gly-Cys + Water => L-cysteine + Glycine  (cytosol)
   Genes: (BMX69_RS01520 or BMX69_RS22940) or BMX69_RS05855 or BMX69_RS13460
   MetaNetX MNXR29604